Organism: Asparagus officinalis
Source: MapMan bin assignment (PLAZA 5.0)

UDP-N-acetylglucosamine O-acyltransferase (1):
evm.TU.AsparagusV1_04.2526.V1.1

UDP-3-O-acyl N-acetylglucosamine deacetylase (1):
evm.TU.AsparagusV1_03.1571.V1.1

UDP-3-O-(3-hydroxymyristoyl)glucosamine N-acyltransferase (1):
evm.TU.AsparagusV1_06.232.V1.1

Synthase (1):
evm.TU.AsparagusV1_08.1835.V1.1

Tetra-acyl-disaccharide kinase (2):
evm.TU.AsparagusV1_03.1184.V1.1, evm.TU.AsparagusV1_03.1185.V1.1

3-deoxy-D-manno-octulosonic acid (Kdo) transferase (1):
evm.TU.AsparagusV1_04.616.V1.1

MapMan bin: Lipid metabolism > lipid A biosynthesis
Identifier: 5.6
Parent bin: Lipid metabolism
Child terms with annotated genes: Lipid metabolism > lipid A biosynthesis > UDP-N-acetylglucosamine O-acyltransferase (LpxA) (1); Lipid metabolism > lipid A biosynthesis > UDP-3-O-acyl N-acetylglucosamine deacetylase (LpxC) (1); Lipid metabolism > lipid A biosynthesis > UDP-3-O-(3-hydroxymyristoyl)glucosamine N-acyltransferase (LpxD) (1); Lipid metabolism > lipid A biosynthesis > lipid-A-disaccharide synthase (LpxB) (1); Lipid metabolism > lipid A biosynthesis > tetra-acyl-disaccharide kinase (LpxK) (2); Lipid metabolism > lipid A biosynthesis > 3-deoxy-D-manno-octulosonic acid (Kdo) transferase (KdtA) (1)
